# Sharpin
Organism: Rattus norvegicus (translated from human by orthology)
Identifier: Q9EQL9
Protein name: Sharpin

Regulation collected from pathway and interaction resources:
- Mapk3 (Mitogen-activated protein kinase 3) acts on Sharpin [PhosphoSite; PMID 33392484]
- Signalling regulators without a cited paper, each acts on Sharpin: Mapk1 [PhosphoSite]
- Binding partners, no direction known: A0A0G2K9L6 [HINT, InnateDB, IntAct; PMID 21455180, 21455181, 23032186, 28978479, 30561431, 33961781, 34965468, 21709223]; A0A8I6A2Y9 [DIP, HINT, IntAct, Lit-BM-17; PMID 21455180, 21455181, 22158122, 24141947, 22791023, 23032186, 23104095, 26600301, 28978479, 30561431, 33961781, 34755089, 34965468, 23746843, 24726327, 26670046]; Ikbkg [HINT, InnateDB, IntAct; PMID 21455180, 21709223, 23032186, 23986494, 30561431]; Itga2 [Adhesome, IntAct, Lit-BM-17; PMID 21947080]; Itga5 [Adhesome, HINT, IntAct, Lit-BM-17; PMID 21947080, 26600301]; Itgal [HINT, Lit-BM-17; PMID 24210817, 26600301]; Shank1 [HINT, HPRD, Lit-BM-17; PMID 11178875, 12753155]; Sharpin [HINT, HPRD; PMID 22549881, 28978479, 30561431, 11178875]; Uba52l1 [DIP, HINT; PMID 21455181, 22158122]; Ubc [DIP, HINT; PMID 21455181, 22158122, 28190767, 29694895]